A KEGG organism pathway
Organism: Kwoniella shandongensis (Eukaryotes > Fungi > Basidiomycetes > Tremellomycetes)
Projected from a reference pathway through KEGG orthologs, so not all of it need apply to this organism.
Only part of this genome's gene assignments is listed here.

Genes
* CI109_106938 (43586109): DNA polymerase epsilon subunit 1 [K02324; EC 2.7.7.7]
* CI109_105501 (43587522): DNA polymerase epsilon subunit 2 [K02325; EC 2.7.7.7]
* CI109_102098 (43591160): DNA polymerase epsilon subunit 3 [K02326; EC 2.7.7.7]
* CI109_100143 (43591033): DNA polymerase delta subunit 2 [K02328]
* CI109_107250 (43587833): DNA polymerase beta [K02330; EC 2.7.7.7, 4.2.99.-]
* CI109_101175 (43586944): DNA polymerase delta subunit 4 [K03505]
* CI109_105086 (43589612): uracil-DNA glycosylase [K03648; EC 3.2.2.27]
* CI109_106631 (43592464): flap endonuclease-1 [K04799; EC 3.1.-.-]
* CI109_105353 (43592229): proliferating cell nuclear antigen [K04802]
* CI109_105231 (43587374): bifunctional polynucleotide phosphatase/kinase [K08073; EC 3.1.3.32, 2.7.1.78]
* CI109_100775 (43590343): formamidopyrimidine-DNA glycosylase [K10563; EC 3.2.2.23, 4.2.99.18]
* CI109_104107 (43588280): DNA ligase 1 [K10747; EC 6.5.1.1, 6.5.1.6, 6.5.1.7]
* CI109_106944 (43586103): replication factor C subunit 1 [K10754]
* CI109_103609 (43586000): replication factor C subunit 2/4 [K10755]
* CI109_100809 (43592190): replication factor C subunit 2/4 [K10755]
* CI109_100529 (43588848): replication factor C subunit 3/5 [K10756]
* CI109_103288 (43591331): replication factor C subunit 3/5 [K10756]
* CI109_101279 (43590640): AP endonuclease 1 [K10771; EC 3.1.11.2]
* CI109_102917 (43585406): tyrosyl-DNA phosphodiesterase 1 [K10862; EC 3.1.4.-]
* CI109_102408 (43588571): aprataxin [K10863; EC 3.6.1.70, 3.6.1.71, 3.6.1.72]

Name of this pathway: Base excision repair - Kwoniella shandongensis
KEGG pathway ksn03410
Class: Genetic Information Processing > Replication and repair
